Vesicle-mediated transport

Organism: Xenopus tropicalis
Source: Reactome R-XTR-5653656

Inferred computationally, by protein orthology, from the curated human pathway; names of forms and residue numbers follow that pathway's proteins.

Sub-pathways:
- Membrane Trafficking
- Binding and Uptake of Ligands by Scavenger Receptors

Members (sub-pathways included) (320): A0A803K0G7, LOC100485203, LOC100497775, LOC101730424, LOC101734565, MGC75752, aak1, actr10, actr1a, actr3, adrb2, agfg1, agpat3, alpi, ambp, ankrd28, ap1b1, ap1g1, ap1g2, ap1m1, ap1m2, ap1s1, ap1s2, ap1s3, ap2a1, ap2b1, ap2m1, ap3s1, ap4b1, ap4e1, ap4m1, ap4s1, apoa1, apoe, app, arcn1, areg, arf1, arfrp1, arl1, arpc1a, arpc2, arpc4, arpc5, arrb1, arrb2, avpr2, bet1, bet1l, bin1, bloc1s1, bmp2k, bnip1, btc, c1r, calr, ccz1b, cd36, cenpe, chm, chmp2a, chmp2b, chmp3, chmp4b, chmp4c, chmp6, chrm2, clint1, clta, cltb, cltc, clvs1, clvs2, cnih1, cnih3, cog1, cog2, cog3, cog4, cog5, cog6, cog7, cog8, copa, copb1, copb2, cope, copg1, copg2, copz1, copz2, cpd, cplx3, ctsc, ctsz, cyth1, cyth2, cyth3, cyth4, dab2, dctn1, dctn3, dctn4, dctn5, dennd1a, dennd1c, dennd2a, dennd2c, dennd2d, dennd4a, dennd4b, dennd4c, dnajc6, dnase2, dnm2, dvl2, dync1i1, dync1i2, dync1li1, dync1li2, dynll1, egf, egfr, epn2, eps15, eps15l1, fcho1, fcho2, fnbp1l, fthi, fzd4, gak, gcc1, gcc2, gdi1, gdi2, gja1, gja10, gja3, gja4, gja5, gja9, gjb1, gjb2, gjb3, gjb4, gjb7, gjc1, gjc2, gjd2, gjd3, gjd4, gns, golga1, golga2, golga4, golgb1, gorasp1, gosr1, gosr2, grb2, gria1, grk3, hba1, hbe1.2, hbegf, hbg1, hgs, hip1, hip1r, hsp90b1, hspa8, igf2r, kdelr1, kdelr2, kif11, kif20a, kif22, kif23, kif26a, kif26b, kif4a, kif6, kif9, lman1, lman2, lman2l, m6pr, mon1a, msr1, napa, napb, napg, nbas, necap1, necap2, nsf, ocrl, optn, oxt, pacsin1, pacsin3, pik3c2a, pip5k1c, pla2g4a, pla2g6, ppp6c, ppp6r1, ppp6r3, pum1, rab10, rab13, rab30, rab33a, rab33b, rab35, rab36, rab3il1, rab3ip, rab7a, rab8a, rab8b, rab9a, rab9b, racgap1, reps1, reps2, rgp1, ric1, rint1, rps27a, scarb1, scfd1, sec13, sec22a, sec22c, sec23a, sec24a, sec24b, sec24c, sec24d, sec31a, sec31b, serpina1, sh3d19, sh3gl1, sh3gl2, sh3gl3, snap23, snap29, snapin, snf8, snx18, snx2, snx5, snx9, sort1, sptan1, sptb, sptbn2, sptbn4, src, stam, stam2, stx16, stx18, stx4, stx5, surf4.2, synj1, synj2, sys1, tacr1, tbc1d13, tbc1d15, tbc1d17, tbc1d7, tgfa, tmed10, tmed2, tmed7, tmed9, tmem115, tmf1, tnks2, tpd52, tpd52l1, trappc1, trappc10, trappc3, trappc4, trappc5, trappc9, trip11, tsc1, tsc2, txndc5, uba52, ubap1, ubc, ubqln1, use1, vamp2, vamp3, vamp4, vamp7, vamp8, vps25, vps28, vps36, vps37a, vps37b, vps37d, vps45, vti1a, wnt5a, yipf6, ykt6, ywhae, zw10